Gut microbiome atlas model msp_0553: Reactions with no subsystem (part 1 of 2)
Organism: unclassified Christensenellaceae-Catabacteriaceae (metagenomic species pangenome msp_0553)
398 reactions.

1. CoA:NAD+ oxidoreductase, EC 1.8.1.14
   NADH + H+ + CoA-disulfide -> NAD + 2 CoA  (cytosol)

2. Triphosphate phosphohydrolase, EC 3.6.1.25, 3.6.1.1
   Phosphate + PPi -> H2O + Triphosphate  (cytosol)

3. ATP:polyphosphate phosphotransferase, EC 2.7.4.1
   ADP + H+ + Triphosphate -> ATP + PPi  (cytosol)

4. adenylate kinase (Inorganic triphosphate), EC 2.7.4.3
   AMP + H+ + Triphosphate <-> ADP + PPi  (cytosol)

5. S-Adenosyl-L-homocysteine aminohydrolase, EC 3.5.4.28
   NH3 + S-Inosyl-L-homocysteine -> H2O + S-Adenosyl-homocysteine + H+  (cytosol)

6. uroporphyrinogen methyltransferase, EC 2.1.1.107
   2 S-Adenosyl-L-methionine + UroporphyrinogenIII <-> 2 S-Adenosyl-homocysteine + 4 H+ + Sirohydrochlorin  (cytosol)

7. sirohydrochlorin ferrochelatase
   Fe2+ + Sirohydrochlorin <-> 2 H+ + Siroheme  (cytosol)

8. Biomass_Bacteria
   54.613 H2O + 59.98 ATP + 0.001787 NAD + 4.5e-05 NADH + 0.000335 NADPH + 0.000112 NADP + 0.000168 CoA + 0.01128 NH3 + 0.000223 FAD + 0.000223 Pyridoxal phosphate + 0.000223 S-Adenosyl-L-methionine + 0.000279 Acetyl-CoA + 0.2557 L-Glutamate + 0.000223 Heme + 0.003008 Mn2+ + 0.5953 Glycine + 0.003008 Zn2+ + 0.4991 L-Alanine + 0.2091 GTP + 0.3334 L-Lysine + 0.2342 L-Aspartate + 0.000223 GSH + 0.00376 Sulfate + 0.2874 L-Arginine + 0.1298 CTP + 0.2557 L-Glutamine + 0.2097 L-Serine + 0.000223 TPP + 0.003008 Cu2+ + 0.1493 L-Methionine + 0.1401 UTP + 0.004512 Ca2+ + 0.05523 L-Tryptophan + 0.18 L-Phenylalanine + 0.134 L-Tyrosine + 3.1e-05 Malonyl-CoA + 9.8e-05 Succinyl-CoA + 0.08899 L-Cysteine + 0.000223 Tetrahydrofolate + 0.004512 Cl- + 0.4378 L-Leucine + 0.02481 dATP + 0.03327 Putrescine + 0.0921 L-Histidine + 0.000223 5-10-Methylenetetrahydrofolate + 0.2148 L-Proline + 0.2342 L-Asparagine + 0.003008 Co2+ + 0.4119 L-Valine + 0.2465 L-Threonine + 0.000223 10-Formyltetrahydrofolate + 0.000223 Chorismate + 0.000223 Riboflavin + 0.02561 dGTP + 0.007519 Mg + 0.006744 Spermidine + 0.2823 L-Isoleucine + 0.000223 5-Methyltetrahydrofolate + 0.02561 dCTP + 0.02481 TTP + 0.000223 Siroheme + 5.5e-05 Bactoprenyl diphosphate + 0.006767 Fe2+ + 0.006767 fe3 + 0.001345 two linked disacharide tripeptide murein units (uncrosslinked, middle of chain) + 0.000605 two disacharide linked murein units, tripeptide crosslinked tetrapeptide (A2pm->D-ala) (middle of chain) + 0.005381 two linked disacharide tetrapeptide murein units (uncrosslinked, middle of chain) + 0.005448 two disacharide linked murein units, tetrapeptide corsslinked tetrapeptide (A2pm->D-ala) (middle of chain) + 0.000673 three disacharide linked murein units (tetrapeptide crosslinked tetrapeptide (A2pm->D-ala) & tetrapeptide corsslinked tetrapeptide (A2pm->D-ala)) (middle of chain) -> 59.81 ADP + 58.8062 Phosphate + 0.7498 PPi + 59.81 H+ + Biomass  (cytosol)

9. Acetyl-CoA:glycine C-acetyltransferase, EC 2.3.1.29
   CoA + 2-Amino-acetoacetate -> Acetyl-CoA + Glycine  (cytosol)

10. Acetyl-CoA:maltose O-acetyltransferase, EC 2.3.1.79
   Acetyl-CoA + Maltose -> CoA + Acetyl-maltose  (cytosol)

11. Acetyl-CoA:kanamycin-B N6'-acetyltransferase, EC 2.3.1.82
   Acetyl-CoA + Bekanamycin -> CoA + H+ + N6'-Acetylkanamycin-B  (cytosol)

12. dTDP-4-acetamido-4,6-dideoxy-D-glucose:2-oxoglutarate, EC 2.6.1.33
   CoA + 2-Oxoglutarate + H+ + dTDP-4-acetamido-4,6-dideoxy-D-glucose <-> Acetyl-CoA + L-Glutamate + dTDP-4-oxo-6-deoxy-D-glucose  (cytosol)

13. Acetyl-CoA:chloramphenicol O3-acetyltransferase, EC 2.3.1.28
   Acetyl-CoA + Chloramphenicol -> CoA + Chloramphenicol 3-acetate  (cytosol)

14. Acyl-CoA:beta-D-galactoside 6-acetyltransferase, EC 2.3.1.18
   Acetyl-CoA + beta-D-Galactoside -> CoA + 6-Acetyl-beta-D-galactoside  (cytosol)

15. D-glucose O-acetyltransferase, EC 2.3.1.79
   Acetyl-CoA + D-Glucose -> CoA + 6-Acetyl-D-glucose  (cytosol)

16. Spermidine acetyltransferase (N8), EC 2.3.1.57
   Acetyl-CoA + Spermidine -> CoA + H+ + N8-Acetylspermidine  (cytosol)

17. Spermidine acetyltransferase (spermine), EC 2.3.1.57
   2 Acetyl-CoA + Spermine -> 2 CoA + 2 H+ + N1,N12-Diacetylspermine  (cytosol)

18. alpha-ketoglutarate:CoA ligase, EC 4.1.3.-
   Acetyl-CoA + 2-Oxoglutarate -> CoA + H+ + trans-homoaconitate  (cytosol)

19. acetyl-CoA:phosphinothricin N-acetyltransferase, EC 2.3.1.183
   Acetyl-CoA + Phosphinothricin <-> CoA + N-Acetylphinothricin  (cytosol)

20. 4-Hydroxy-L-glutamate:2-oxoglutarate aminotransferase, EC 2.6.1.23, 2.6.1.1
   2-Oxoglutarate + 4-Hydroxy-L-glutamate <-> L-Glutamate + 4-Hydroxy-2-oxoglutarate  (cytosol)

21. L-Glutamate:ferredoxin oxidoreductase (transaminating), EC 1.4.7.1
   2 L-Glutamate + Oxidizedferredoxin <-> 2-Oxoglutarate + L-Glutamine + 2 H+ + Reducedferredoxin  (cytosol)

22. Oxalosuccinate:NADP+ oxidoreductase (decarboxylating), EC 1.1.1.42
   NADPH + CO2 + 2-Oxoglutarate -> NADP + 2 H+ + Oxalosuccinate  (cytosol)

23. 2-oxoglutarate synthase (rev), EC 1.2.7.3
   CO2 + H+ + Succinyl-CoA + Reducedferredoxin <-> CoA + 2-Oxoglutarate + Oxidizedferredoxin  (cytosol)

24. rxn11732, EC 1.1.1.95
   NADH + 2-Oxoglutarate + H+ -> NAD + 2-Hydroxyglutarate  (cytosol)

25. Reduced ferredoxin:H+ oxidoreductase, EC 1.12.7.2
   2 Oxidizedferredoxin + H2 -> 2 H+ + 2 Reducedferredoxin  (cytosol)

26. Ferredoxin:NADP+ oxidoreductase, EC 1.18.1.2
   NADP + H+ + Reducedferredoxin <-> NADPH + Oxidizedferredoxin  (cytosol)

27. rxn05938, EC 1.2.7.1
   CoA + Pyruvate + Oxidizedferredoxin -> CO2 + Acetyl-CoA + H+ + Reducedferredoxin  (cytosol)

28. 2-oxobutanoate:ferredoxin 2-oxidoreductase (CoA-propionylating), EC 1.2.7.1, 1.2.7.2
   CoA + 2-Oxobutyrate + Oxidizedferredoxin <-> CO2 + H+ + Propionyl-CoA + Reducedferredoxin  (cytosol)

29. rxn04286
   dTDP-4-oxo-6-deoxy-D-glucose <-> dTDP-3-oxo-6-deoxy-D-glucose  (cytosol)

30. Glycodeoxycholate amidohydrolase, EC 3.5.1.24
   H2O + Glycodeoxycholate <-> Glycine + Deoxycholate  (cytosol)

31. aminopeptidase (pro-gly), EC 3.4.11.2
   H2O + L-Prolinylglycine <-> Glycine + L-Proline  (cytosol)

32. thiazole phosphate synthesis (xylulose 5-phosphate), yeast-specific
   Glycine + H+ + L-Cysteine + D-Xylulose5-phosphate + O-Acetyl-L-homoserine -> 3 H2O + CO2 + NH3 + Pyruvate + Acetate + GABA + 4-Methyl-5--2-phosphoethyl-thiazole  (cytosol)

33. Cystathionine L-homocysteine-lyase (deaminating), EC 4.4.1.8
   H2O + Cystathionine <-> NH3 + Pyruvate + Homocysteine  (cytosol)

34. pyruvate:[dihydrolipoyllysine-residue, EC 1.2.4.1
   Pyruvate + H+ + Lipoamide -> CO2 + S-Acetyldihydrolipoamide  (cytosol)

35. PDH2, EC 1.2.7.1
   CoA + Pyruvate + FMN + H+ -> CO2 + Acetyl-CoA + FMNH2  (cytosol)

36. TMDSf, EC 2.1.1.45
   5-10-Methylenetetrahydrofolate + dUMP + FMNH2 <-> FMN + Tetrahydrofolate + dTMP  (cytosol)

37. rxn90004, EC 2.7.1.40
   Pyruvate + dCTP <-> Phosphoenolpyruvate + dCDP  (cytosol)

38. CTP:pyruvate O2-phosphotransferase, EC 2.7.1.40
   Phosphoenolpyruvate + CDP -> Pyruvate + CTP  (cytosol)

39. rxn90005, EC 2.7.1.40
   Pyruvate + TTP <-> Phosphoenolpyruvate + dTDP  (cytosol)

40. UTP:pyruvate O2-phosphotransferase, EC 2.7.1.40
   UDP + Phosphoenolpyruvate -> Pyruvate + UTP  (cytosol)

41. UTP:D-fructose-6-phosphate 1-phosphotransferase, EC 2.7.1.11
   UTP + D-fructose-6-phosphate -> UDP + D-fructose-1,6-bisphosphate  (cytosol)

42. UTP:Sedoheptulose 7-phosphate 1-phosphotransferase, EC 2.7.1.11
   UTP + Sedoheptulose7-phosphate -> UDP + Sedoheptulose 1,7-bisphosphate  (cytosol)

43. UDP-N-acetylglucosamine diphosphorylase, EC 2.7.7.23
   UTP + N-Acetyl-D-glucosamine1-phosphate <-> PPi + UDP-N-acetyl-D-galactosamine  (cytosol)

44. UDP-N-acetyl-D-galactosamine pyrophosphohydrolase (periplasm), EC 3.6.1.45
   H2O + UDP-N-acetyl-D-galactosamine -> UMP + N-Acetyl-D-galactosamine 1-phosphate  (cytosol)

45. UDPMurAc(oyl-L-Ala-D-gamma-Glu-L-Lys-D-Ala-D-Ala):undecaprenyl-, EC 2.7.8.13
   Undecaprenylphosphate + UDP-N-acetylmuramoyl-L-alanyl-D-glutamyl-L-lysyl-D-alanyl-D-alanine <-> UMP + N-acetylmuramoyl-L-alanyl-D-glutamyl-L-lysyl-D-alanyl-D-alanine-diphosphoundecaprenol  (cytosol)

46. ITP:pyruvate O2-phosphotransferase, EC 2.7.1.40
   Phosphoenolpyruvate + IDP -> Pyruvate + ITP  (cytosol)

47. ITP:D-fructose-6-phosphate 1-phosphotransferase, EC 2.7.1.11
   ITP + D-fructose-6-phosphate -> IDP + D-fructose-1,6-bisphosphate  (cytosol)

48. adentylate kinase (ITP), EC 2.7.4.3
   AMP + ITP <-> ADP + IDP  (cytosol)

49. ITP:Sedoheptulose 7-phosphate 1-phosphotransferase, EC 2.7.1.11
   ITP + Sedoheptulose7-phosphate -> IDP + Sedoheptulose 1,7-bisphosphate  (cytosol)

50. CTP:D-fructose-6-phosphate 1-phosphotransferase, EC 2.7.1.11
   CTP + D-fructose-6-phosphate -> CDP + D-fructose-1,6-bisphosphate  (cytosol)

51. CTP:Sedoheptulose 7-phosphate 1-phosphotransferase, EC 2.7.1.11
   CTP + Sedoheptulose7-phosphate -> CDP + Sedoheptulose 1,7-bisphosphate  (cytosol)

52. ribonucleoside-triphosphate reductase (CTP) (flavodoxin)
   CTP + flavodoxin (reduced) <-> H2O + dCTP + flavodoxin (oxidized)  (cytosol)

53. flavodoxin reductase (NADPH), EC 1.18.1.2
   NADPH + H+ + flavodoxin (oxidized) <-> NADP + flavodoxin (reduced)  (cytosol)

54. ribonucleoside-triphosphate reductase (ATP) (flavodoxin)
   ATP + flavodoxin (reduced) <-> H2O + dATP + flavodoxin (oxidized)  (cytosol)

55. rxn90003, EC 2.7.2.3
   H+ + dATP + 3-Phosphoglycerate <-> dADP + 1,3-Bisphospho-D-glycerate  (cytosol)

56. rxn90002, EC 2.7.2.3
   H+ + 3-Phosphoglycerate + dGTP <-> 1,3-Bisphospho-D-glycerate + dGDP  (cytosol)

57. phosphopantothenate-cysteine ligase, EC 6.3.2.5
   CTP + L-Cysteine + 4-phosphopantothenate -> Phosphate + H+ + CDP + (R)-4'-Phosphopantothenoyl-L-cysteine  (cytosol)

58. O-Acetylhomoserine succinate-lyase (adding cysteine), EC 2.5.1.48
   Selenocysteine + O-Acetylhomoserine <-> Acetate + H+ + Selenocystathionine  (cytosol)

59. Selenocystathionine Lysteine-lyase (deaminating), EC 4.4.1.1
   H2O + Selenocystathionine <-> NH3 + 2-Oxobutyrate + Selenocysteine  (cytosol)

60. proline oxidase, EC 1.5.1.2
   L-Proline + Ubiquinone-8 -> H+ + 1-Pyrroline-5-carboxylate + Ubiquinol-8  (cytosol)

61. Taurodeoxycholate amidohydrolase, EC 3.5.1.24
   H2O + Taurodeoxycholate <-> Taurine + Deoxycholate  (cytosol)

62. D-Mannose-6-phosphate ketol-isomerase, EC 5.3.1.8
   D-mannose-6-phosphate <-> D-fructose-6-phosphate  (cytosol)

63. Pyrophosphate:D-fructose-6-phosphate 1-phosphotransferase, EC 2.7.1.90
   PPi + D-fructose-6-phosphate -> Phosphate + H+ + D-fructose-1,6-bisphosphate  (cytosol)

64. D-Glucose-6-phosphate ketol-isomerase, EC 5.3.1.9
   D-glucose-6-phosphate <-> D-fructose-6-phosphate  (cytosol)

65. 6-Phospho-beta-D-glucosyl-(1,4)-D-gluxose glucohydrolase, EC 3.2.1.86
   H2O + cellobiose 6-phoshate -> D-Glucose + D-glucose-6-phosphate  (cytosol)

66. xylose isomerase, EC 5.3.1.5
   D-Glucose <-> D-Fructose  (cytosol)

67. ATP:D-fructose 6-phosphotransferase, EC 2.7.1.1, 2.7.1.4
   ATP + D-Fructose -> ADP + D-fructose-6-phosphate  (cytosol)

68. Amylomaltase (maltohexaose), EC 2.4.1.25
   Maltose + Maltohexaose <-> D-Glucose + Maltoheptaose  (cytosol)

69. Glucokinase, EC 2.7.1.2
   ATP + D-Glucose -> ADP + beta-D-Glucose 6-phosphate  (cytosol)

70. beta-glucosidase (methyl-alpha-D-glucoside), EC 3.2.1.21
   H2O + alpha-Methyl-D-glucoside <-> D-Glucose + Methanol  (cytosol)

71. beta-glucosidase, EC 3.2.1.21
   H2O + beta-Methylglucoside <-> D-Glucose + Methanol  (cytosol)

72. Glycerophosphodiester glycerophosphohydrolase, EC 3.1.4.46
   H2O + Glycerophosphodiester -> Alcohol + Glycerol-3-phosphate  (cytosol)

73. G3POA_BS, EC 2.3.1.15
   Glycerol-3-phosphate + 0.1 Palmitoyl-CoA + 0.03 strcoa + 0.03 Myristoyl-CoA + 0.07 fa11coa + 0.17 fa12coa + 0.01 fa1coa + 0.2 fa3coa + 0.34 fa4coa + 0.05 fa6coa <-> CoA + 0.01 1ag3p_BS  (cytosol)

74. glycerol-3-phosphate O-acyltransferase, EC 2.3.1.15
   Glycerol-3-phosphate + 0.1 Palmitoyl-CoA + 0.03 strcoa + 0.03 Myristoyl-CoA + 0.07 Iso-C17:0 CoA + 0.17 Anteiso-C17:0 CoA + 0.01 Iso-C14:0 CoA + 0.2 Iso-C15:0 CoA + 0.34 Anteiso-C15:0 CoA + 0.05 Iso-C16:0 CoA <-> CoA + 0.01 1ag3p_BS  (cytosol)

75. glycerol-3-phosphate acyltransferase (C12:0), EC 2.3.1.15
   Glycerol-3-phosphate + Dodecanoyl-ACP -> ACP + 1-dodecanoyl-sn-glycerol 3-phosphate  (cytosol)

76. 1-tetradec-7-enoyl-sn-glycerol 3-phosphate O-acyltransferase (n-C14:1), EC 2.3.1.51
   Tetradecenoyl-ACP + 1-tetradec-7-enoyl-sn-glycerol 3-phosphate <-> ACP + 1,2-ditetradec-7-enoyl-sn-glycerol 3-phosphate  (cytosol)

77. 1-octadec-7-enoyl-sn-glycerol 3-phosphate O-acyltransferase (n-C18:1), EC 2.3.1.51
   Octadecenoyl-ACP + 1-octadec-11-enoyl-sn-glycerol 3-phosphate <-> ACP + 1,2-dioctadec-11-enoyl-sn-glycerol 3-phosphate  (cytosol)

78. glycerol-3-phosphate acyltransferase (C14:1), EC 2.3.1.15
   Glycerol-3-phosphate + Tetradecenoyl-ACP <-> ACP + 1-tetradec-7-enoyl-sn-glycerol 3-phosphate  (cytosol)

79. glycerol-3-phosphate acyltransferase (C18:1), EC 2.3.1.15
   Glycerol-3-phosphate + Octadecenoyl-ACP <-> ACP + 1-octadec-11-enoyl-sn-glycerol 3-phosphate  (cytosol)

80. Lysophospholipase L1 (2-acylglycerophosphotidate, n-C18:1) (periplasm), EC 3.1.1.5
   H2O + 1-octadec-11-enoyl-sn-glycerol 3-phosphate -> H+ + Glycerol-3-phosphate + octadecenoate  (cytosol)

81. glycerol-3-phosphate acyltransferase (C14:0), EC 2.3.1.15
   Glycerol-3-phosphate + Myristoyl-ACP -> ACP + 1-tetradecanoyl-sn-glycerol 3-phosphate  (cytosol)

82. 1-tetradecanoyl-sn-glycerol 3-phosphate O-acyltransferase (n-C14:0), EC 2.3.1.51
   Myristoyl-ACP + 1-tetradecanoyl-sn-glycerol 3-phosphate -> ACP + 1,2-ditetradecanoyl-sn-glycerol 3-phosphate  (cytosol)

83. Phosphatidate phosphatase (n-C14:0), EC 3.1.3.4
   H2O + 1,2-ditetradecanoyl-sn-glycerol 3-phosphate -> Phosphate + H+ + 1,2-Diacyl-sn-glycerol ditetradecanoyl  (cytosol)

84. diacylglycerol kinase (n-C14:0), EC 2.7.1.107
   ATP + 1,2-Diacyl-sn-glycerol ditetradecanoyl -> ADP + 1,2-ditetradecanoyl-sn-glycerol 3-phosphate  (cytosol)

85. Lysophospholipase L1 (2-acylglycerophosphotidate, n-C14:0) (periplasm), EC 3.1.1.5
   H2O + 1-tetradecanoyl-sn-glycerol 3-phosphate -> H+ + Glycerol-3-phosphate + Myristic acid  (cytosol)

86. glycerol-3-phosphate acyltransferase (C16:0), EC 2.3.1.15
   Glycerol-3-phosphate + Palmitoyl-ACP -> ACP + 1-hexadecanoyl-sn-glycerol 3-phosphate  (cytosol)

87. 1-hexadecanoyl-sn-glycerol 3-phosphate O-acyltransferase (n-C16:0), EC 2.3.1.51
   Palmitoyl-ACP + 1-hexadecanoyl-sn-glycerol 3-phosphate -> ACP + 1,2-dihexadecanoyl-sn-glycerol 3-phosphate  (cytosol)

88. Phosphatidate phosphatase (n-C16:0), EC 3.1.3.4
   H2O + 1,2-dihexadecanoyl-sn-glycerol 3-phosphate -> Phosphate + H+ + 1,2-Diacyl-sn-glycerol dihexadecanoyl  (cytosol)

89. diacylglycerol kinase (n-C16:0), EC 2.7.1.107
   ATP + 1,2-Diacyl-sn-glycerol dihexadecanoyl -> ADP + 1,2-dihexadecanoyl-sn-glycerol 3-phosphate  (cytosol)

90. Lysophospholipase L1 (2-acylglycerophosphotidate, n-C16:0) (periplasm), EC 3.1.1.5
   H2O + 1-hexadecanoyl-sn-glycerol 3-phosphate -> H+ + Glycerol-3-phosphate + Palmitate  (cytosol)

91. glycerol-3-phosphate acyltransferase (C16:1), EC 2.3.1.15
   Glycerol-3-phosphate + Hexadecenoyl-ACP -> ACP + 1-hexadec-9-enoyl-sn-glycerol 3-phosphate  (cytosol)

92. 1-hexadec-7-enoyl-sn-glycerol 3-phosphate O-acyltransferase (n-C16:1), EC 2.3.1.51
   Hexadecenoyl-ACP + 1-hexadec-9-enoyl-sn-glycerol 3-phosphate -> ACP + 1,2-dihexadec-9-enoyl-sn-glycerol 3-phosphate  (cytosol)

93. Phosphatidate phosphatase (n-C16:1), EC 3.1.3.4
   H2O + 1,2-dihexadec-9-enoyl-sn-glycerol 3-phosphate -> Phosphate + H+ + 1,2-Diacyl-sn-glycerol dihexadec-9-enoyl  (cytosol)

94. diacylglycerol kinase (n-C16:1), EC 2.7.1.107
   ATP + 1,2-Diacyl-sn-glycerol dihexadec-9-enoyl -> ADP + 1,2-dihexadec-9-enoyl-sn-glycerol 3-phosphate  (cytosol)

95. Lysophospholipase L1 (2-acylglycerophosphotidate, n-C16:1) (periplasm), EC 3.1.1.5
   H2O + 1-hexadec-9-enoyl-sn-glycerol 3-phosphate -> H+ + Glycerol-3-phosphate + hexadecenoate  (cytosol)

96. glycerol-3-phosphate acyltransferase (C18:0), EC 2.3.1.15
   Glycerol-3-phosphate + Octadecanoyl-ACP -> ACP + 1-octadecanoyl-sn-glycerol 3-phosphate  (cytosol)

97. 1-octadecanoyl-sn-glycerol 3-phosphate O-acyltransferase (n-C18:0), EC 2.3.1.51
   Octadecanoyl-ACP + 1-octadecanoyl-sn-glycerol 3-phosphate -> ACP + 1,2-dioctadecanoyl-sn-glycerol 3-phosphate  (cytosol)

98. Phosphatidate phosphatase (n-C18:0), EC 3.1.3.4
   H2O + 1,2-dioctadecanoyl-sn-glycerol 3-phosphate -> Phosphate + H+ + 1,2-Diacyl-sn-glycerol dioctadecanoyl  (cytosol)

99. diacylglycerol kinase (n-C18:0), EC 2.7.1.107
   ATP + 1,2-Diacyl-sn-glycerol dioctadecanoyl -> ADP + 1,2-dioctadecanoyl-sn-glycerol 3-phosphate  (cytosol)

100. Lysophospholipase L1 (2-acylglycerophosphotidate, n-C18:0) (periplasm), EC 3.1.1.5
   H2O + 1-octadecanoyl-sn-glycerol 3-phosphate -> H+ + Glycerol-3-phosphate + ocdca  (cytosol)

101. Phosphatidylglycerol synthase (n-C12:0), EC 2.7.8.5
   Glycerol-3-phosphate + CDP-1,2-didodecanoylglycerol <-> CMP + Phosphatidylglycerophosphate didodecanoyl  (cytosol)

102. phosphatidylglycerol phosphate phosphatase (n-C14:0), EC 3.1.3.27
   H2O + Phosphatidylglycerophosphate didodecanoyl -> Phosphate + H+ + Phosphatidylglycerol didodecanoyl  (cytosol)

103. Phosphatidylglycerol synthase (n-C14:0), EC 2.7.8.5
   Glycerol-3-phosphate + CDP-1,2-ditetradecanoylglycerol <-> CMP + Phosphatidylglycerophosphate ditetradecanoyl  (cytosol)

104. phosphatidylglycerol phosphate phosphatase (n-C14:0), EC 3.1.3.27
   H2O + Phosphatidylglycerophosphate ditetradecanoyl -> Phosphate + H+ + Phosphatidylglycerol ditetradecanoyl  (cytosol)

105. Phosphatidylglycerol synthase (n-C14:1), EC 2.7.8.5
   Glycerol-3-phosphate + CDP-1,2-ditetradec-7-enoylglycerol <-> CMP + Phosphatidylglycerophosphate ditetradec-7-enoyl  (cytosol)

106. phosphatidylglycerol phosphate phosphatase (n-C14:1), EC 3.1.3.27
   H2O + Phosphatidylglycerophosphate ditetradec-7-enoyl -> Phosphate + H+ + Phosphatidylglycerol ditetradec-7-enoyl  (cytosol)

107. Phosphatidylglycerol synthase (n-C16:0), EC 2.7.8.5
   Glycerol-3-phosphate + CDP-1,2-dihexadecanoylglycerol -> CMP + Phosphatidylglycerophosphate dihexadecanoyl  (cytosol)

108. phosphatidylglycerol phosphate phosphatase (n-C16:0), EC 3.1.3.27
   H2O + Phosphatidylglycerophosphate dihexadecanoyl -> Phosphate + H+ + Phosphatidylglycerol dihexadecanoyl  (cytosol)

109. Phosphatidylglycerol synthase (n-C16:1), EC 2.7.8.5
   Glycerol-3-phosphate + CDP-1,2-dihexadec-9-enoylglycerol <-> CMP + Phosphatidylglycerophosphate dihexadec-9-enoyl  (cytosol)

110. phosphatidylglycerol phosphate phosphatase (n-C16:1), EC 3.1.3.27
   H2O + Phosphatidylglycerophosphate dihexadec-9-enoyl -> Phosphate + H+ + Phosphatidylglycerol dihexadec-9-enoyl  (cytosol)

111. cyclopropane fatty acid synthase (Phosphatidylglycerol, n-C16:0), EC 2.1.1.79
   2 S-Adenosyl-L-methionine + Phosphatidylglycerol dihexadec-9-enoyl -> 2 S-Adenosyl-homocysteine + 2 H+ + cyclopropane phosphatidylglycerol dihexadec-9,10-cyclo-anoyl  (cytosol)

112. Phosphatidylglycerol synthase (n-C18:0), EC 2.7.8.5
   Glycerol-3-phosphate + CDP-1,2-dioctadecanoylglycerol <-> CMP + Phosphatidylglycerophosphate dioctadecanoyl  (cytosol)

113. phosphatidylglycerol phosphate phosphatase (n-C18:0), EC 3.1.3.27
   H2O + Phosphatidylglycerophosphate dioctadecanoyl -> Phosphate + H+ + Phosphatidylglycerol dioctadecanoyl  (cytosol)

114. Phosphatidylglycerol synthase (n-C18:1), EC 2.7.8.5
   Glycerol-3-phosphate + CDP-1,2-dioctadec-11-enoylglycerol <-> CMP + Phosphatidylglycerophosphate dioctadec-11-enoyl  (cytosol)

115. phosphatidylglycerol phosphate phosphatase (n-C18:1), EC 3.1.3.27
   H2O + Phosphatidylglycerophosphate dioctadec-11-enoyl -> Phosphate + H+ + Phosphatidylglycerol dioctadec-11-enoyl  (cytosol)

116. cyclopropane fatty acid synthase (Phosphatidylglycerol, n-C18:0), EC 2.1.1.79
   2 S-Adenosyl-L-methionine + Phosphatidylglycerol dioctadec-11-enoyl -> 2 S-Adenosyl-homocysteine + 2 H+ + cyclopropane phosphatidylglycerol dioctadec-11,12-cyclo-anoyl  (cytosol)

117. palmitoyl-glycerol-3-phosphate O-acyltransferase, EC 2.3.1.15
   Glycerol-3-phosphate + Palmitoyl-CoA -> CoA + 1-hexadecanoyl-sn-glycerol 3-phosphate  (cytosol)

118. palmitoyl-1-acylglycerol-3-phosphate O-acyltransferase, EC 2.3.1.51
   Palmitoyl-CoA + 1-hexadecanoyl-sn-glycerol 3-phosphate -> CoA + 1,2-dihexadecanoyl-sn-glycerol 3-phosphate  (cytosol)

119. myristoyl-glycerol-3-phosphate O-acyltransferase, EC 2.3.1.15
   Glycerol-3-phosphate + Myristoyl-CoA -> CoA + 1-tetradecanoyl-sn-glycerol 3-phosphate  (cytosol)

120. myristoyl-1-acylglycerol-3-phosphate O-acyltransferase, EC 2.3.1.51
   Myristoyl-CoA + 1-tetradecanoyl-sn-glycerol 3-phosphate -> CoA + 1,2-ditetradecanoyl-sn-glycerol 3-phosphate  (cytosol)

121. isoheptadecanoyl-glycerol-3-phosphate O-acyltransferase, EC 2.3.1.15
   Glycerol-3-phosphate + fa11coa -> CoA + 1-isoheptadecanoyl-sn-glycerol 3-phosphate  (cytosol)

122. isoheptadecanoyl-1-acylglycerol-3-phosphate O-acyltransferase, EC 2.3.1.51
   fa11coa + 1-isoheptadecanoyl-sn-glycerol 3-phosphate -> CoA + 1,2-diisoheptadecanoyl-sn-glycerol 3-phosphate  (cytosol)

123. isoheptadecanoyl-phosphatidic acid phosphatase, EC 3.1.3.4
   H2O + 1,2-diisoheptadecanoyl-sn-glycerol 3-phosphate -> Phosphate + H+ + 1,2-Diisoheptadecanoyl-sn-glycerol  (cytosol)

124. isoheptadecanoyl-Diacylglycerol kinase, EC 2.7.1.107
   ATP + 1,2-Diisoheptadecanoyl-sn-glycerol -> ADP + 1,2-diisoheptadecanoyl-sn-glycerol 3-phosphate  (cytosol)

125. anteisoheptadecanoyl-glycerol-3-phosphate O-acyltransferase, EC 2.3.1.15
   Glycerol-3-phosphate + fa12coa -> CoA + 1-anteisoheptadecanoyl-sn-glycerol 3-phosphate  (cytosol)

126. anteisoheptadecanoyl-1-acylglycerol-3-phosphate O-acyltransferase, EC 2.3.1.51
   fa12coa + 1-anteisoheptadecanoyl-sn-glycerol 3-phosphate -> CoA + 1,2-dianteisoheptadecanoyl-sn-glycerol 3-phosphate  (cytosol)

127. anteisoheptadecanoyl-phosphatidic acid phosphatase, EC 3.1.3.4
   H2O + 1,2-dianteisoheptadecanoyl-sn-glycerol 3-phosphate -> Phosphate + H+ + 1,2-Dianteisoheptadecanoyl-sn-glycerol  (cytosol)

128. anteisoheptadecanoyl-Diacylglycerol kinase, EC 2.7.1.107
   ATP + 1,2-Dianteisoheptadecanoyl-sn-glycerol -> ADP + 1,2-dianteisoheptadecanoyl-sn-glycerol 3-phosphate  (cytosol)

129. isotetradecanoyl-glycerol-3-phosphate O-acyltransferase, EC 2.3.1.15
   Glycerol-3-phosphate + fa1coa -> CoA + 1-isotetradecanoyl-sn-glycerol 3-phosphate  (cytosol)

130. isotetradecanoyl-1-acylglycerol-3-phosphate O-acyltransferase, EC 2.3.1.51
   fa1coa + 1-isotetradecanoyl-sn-glycerol 3-phosphate -> CoA + 1,2-diisotetradecanoyl-sn-glycerol 3-phosphate  (cytosol)

131. isotetradecanoyl-phosphatidic acid phosphatase, EC 3.1.3.4
   H2O + 1,2-diisotetradecanoyl-sn-glycerol 3-phosphate -> Phosphate + H+ + 1,2-Diisotetradecanoyl-sn-glycerol  (cytosol)

132. isotetradecanoyl-Diacylglycerol kinase, EC 2.7.1.107
   ATP + 1,2-Diisotetradecanoyl-sn-glycerol -> ADP + 1,2-diisotetradecanoyl-sn-glycerol 3-phosphate  (cytosol)

133. isopentadecanoyl-glycerol-3-phosphate O-acyltransferase, EC 2.3.1.15
   Glycerol-3-phosphate + fa3coa -> CoA + 1-isopentadecanoyl-sn-glycerol 3-phosphate  (cytosol)

134. isopentadecanoyl-1-acylglycerol-3-phosphate O-acyltransferase, EC 2.3.1.51
   fa3coa + 1-isopentadecanoyl-sn-glycerol 3-phosphate -> CoA + 1,2-diisopentadecanoyl-sn-glycerol 3-phosphate  (cytosol)

135. isopentadecanoyl-phosphatidic acid phosphatase, EC 3.1.3.4
   H2O + 1,2-diisopentadecanoyl-sn-glycerol 3-phosphate -> Phosphate + H+ + 1,2-Diisopentadecanoyl-sn-glycerol  (cytosol)

136. isopentadecanoyl-Diacylglycerol kinase, EC 2.7.1.107
   ATP + 1,2-Diisopentadecanoyl-sn-glycerol -> ADP + 1,2-diisopentadecanoyl-sn-glycerol 3-phosphate  (cytosol)

137. anteisopentadecanoyl-glycerol-3-phosphate O-acyltransferase, EC 2.3.1.15
   Glycerol-3-phosphate + fa4coa -> CoA + 1-anteisopentadecanoyl-sn-glycerol 3-phosphate  (cytosol)

138. anteisopentadecanoyl-1-acylglycerol-3-phosphate O-acyltransferase, EC 2.3.1.51
   fa4coa + 1-anteisopentadecanoyl-sn-glycerol 3-phosphate -> CoA + 1,2-dianteisopentadecanoyl-sn-glycerol 3-phosphate  (cytosol)

139. anteisopentadecanoyl-phosphatidic acid phosphatase, EC 3.1.3.4
   H2O + 1,2-dianteisopentadecanoyl-sn-glycerol 3-phosphate -> Phosphate + H+ + 1,2-Dianteisopentadecanoyl-sn-glycerol  (cytosol)

140. anteisopentadecanoyl-Diacylglycerol kinase, EC 2.7.1.107
   ATP + 1,2-Dianteisopentadecanoyl-sn-glycerol -> ADP + 1,2-dianteisopentadecanoyl-sn-glycerol 3-phosphate  (cytosol)

141. isohexadecanoyl-glycerol-3-phosphate O-acyltransferase, EC 2.3.1.15
   Glycerol-3-phosphate + fa6coa -> CoA + 1-isohexadecanoyl-sn-glycerol 3-phosphate  (cytosol)

142. isohexadecanoyl-1-acylglycerol-3-phosphate O-acyltransferase, EC 2.3.1.51
   fa6coa + 1-isohexadecanoyl-sn-glycerol 3-phosphate -> CoA + 1,2-diisohexadecanoyl-sn-glycerol 3-phosphate  (cytosol)

143. isohexadecanoyl-phosphatidic acid phosphatase, EC 3.1.3.4
   H2O + 1,2-diisohexadecanoyl-sn-glycerol 3-phosphate -> Phosphate + H+ + 1,2-Diisohexadecanoyl-sn-glycerol  (cytosol)

144. isohexadecanoyl-Diacylglycerol kinase, EC 2.7.1.107
   ATP + 1,2-Diisohexadecanoyl-sn-glycerol -> ADP + 1,2-diisohexadecanoyl-sn-glycerol 3-phosphate  (cytosol)

145. isoheptadecanoyl-CDPdiacylglycerol:sn-glycerol-3-phosphate 3-phosphatidyltransferase, EC 2.7.8.5
   Glycerol-3-phosphate + CDP-1,2-diisoheptadecanoylglycerol -> CMP + Diisoheptadecanoylphosphatidylglycerophosphate  (cytosol)

146. isoheptadecanoyl-Phosphatidylglycerophosphate phosphohydrolase, EC 3.1.3.27
   H2O + Diisoheptadecanoylphosphatidylglycerophosphate -> Phosphate + H+ + Diisoheptadecanoylphosphatidylglycerol  (cytosol)

147. anteisoheptadecanoyl-CDPdiacylglycerol:sn-glycerol-3-phosphate 3-phosphatidyltransferase, EC 2.7.8.5
   Glycerol-3-phosphate + CDP-1,2-dianteisoheptadecanoylglycerol -> CMP + Dianteisoheptadecanoylphosphatidylglycerophosphate  (cytosol)

148. anteisoheptadecanoyl-Phosphatidylglycerophosphate phosphohydrolase, EC 3.1.3.27
   H2O + Dianteisoheptadecanoylphosphatidylglycerophosphate -> Phosphate + H+ + Dianteisoheptadecanoylphosphatidylglycerol  (cytosol)

149. isotetradecanoyl-CDPdiacylglycerol:sn-glycerol-3-phosphate 3-phosphatidyltransferase, EC 2.7.8.5
   Glycerol-3-phosphate + CDP-1,2-diisotetradecanoylglycerol -> CMP + Diisotetradecanoylphosphatidylglycerophosphate  (cytosol)

150. isotetradecanoyl-Phosphatidylglycerophosphate phosphohydrolase, EC 3.1.3.27
   H2O + Diisotetradecanoylphosphatidylglycerophosphate -> Phosphate + H+ + Diisotetradecanoylphosphatidylglycerol  (cytosol)

151. isopentadecanoyl-CDPdiacylglycerol:sn-glycerol-3-phosphate 3-phosphatidyltransferase, EC 2.7.8.5
   Glycerol-3-phosphate + CDP-1,2-diisopentadecanoylglycerol -> CMP + Diisopentadecanoylphosphatidylglycerophosphate  (cytosol)

152. isopentadecanoyl-Phosphatidylglycerophosphate phosphohydrolase, EC 3.1.3.27
   H2O + Diisopentadecanoylphosphatidylglycerophosphate -> Phosphate + H+ + Diisopentadecanoylphosphatidylglycerol  (cytosol)

153. anteisopentadecanoyl-CDPdiacylglycerol:sn-glycerol-3-phosphate 3-phosphatidyltransferase, EC 2.7.8.5
   Glycerol-3-phosphate + CDP-1,2-dianteisopentadecanoylglycerol -> CMP + Dianteisopentadecanoylphosphatidylglycerophosphate  (cytosol)

154. anteisopentadecanoyl-Phosphatidylglycerophosphate phosphohydrolase, EC 3.1.3.27
   H2O + Dianteisopentadecanoylphosphatidylglycerophosphate -> Phosphate + H+ + Dianteisopentadecanoylphosphatidylglycerol  (cytosol)

155. isohexadecanoyl-CDPdiacylglycerol:sn-glycerol-3-phosphate 3-phosphatidyltransferase, EC 2.7.8.5
   Glycerol-3-phosphate + CDP-1,2-diisohexadecanoylglycerol -> CMP + Diisohexadecanoylphosphatidylglycerophosphate  (cytosol)

156. isohexadecanoyl-Phosphatidylglycerophosphate phosphohydrolase, EC 3.1.3.27
   H2O + Diisohexadecanoylphosphatidylglycerophosphate -> Phosphate + H+ + Diisohexadecanoylphosphatidylglycerol  (cytosol)

157. fatty-acid-CoA ligase (octadecanoate transport via vectoral Co-A coupling), EC 6.2.1.3
   ATP + CoA + H+ + ocdca -> PPi + AMP + strcoa  (cytosol)

158. stearoyl-1-acylglycerol-3-phosphate O-acyltransferase, EC 2.3.1.51
   strcoa + 1-octadecanoyl-sn-glycerol 3-phosphate -> CoA + 1,2-dioctadecanoyl-sn-glycerol 3-phosphate  (cytosol)

159. fatty-acid-CoA ligase (hexadecenoate transport via vectoral Co-A coupling), EC 6.2.1.3
   ATP + CoA + H+ + hexadecenoate -> PPi + AMP + Hexadecenoyl-CoA  (cytosol)

160. fatty-acid-CoA ligase (octadecenoate transport via vectoral Co-A coupling), EC 6.2.1.3
   ATP + CoA + H+ + octadecenoate -> PPi + AMP + Octadecenoyl-CoA  (cytosol)

161. Lysophospholipase L1 (2-acylglycerophosphotidate, n-C14:1) (periplasm), EC 3.1.1.5
   H2O + 1-tetradec-7-enoyl-sn-glycerol 3-phosphate -> H+ + Glycerol-3-phosphate + tetradecenoate  (cytosol)

162. fatty-acid-CoA ligase (tetradecenoate transport via vectoral Co-A coupling), EC 6.2.1.3
   ATP + CoA + H+ + tetradecenoate -> PPi + AMP + Tetradecenoyl-CoA  (cytosol)

163. Phosphatidate phosphatase (n-C18:1), EC 3.1.3.4
   H2O + 1,2-dioctadec-11-enoyl-sn-glycerol 3-phosphate -> Phosphate + H+ + 1,2-Diacyl-sn-glycerol dioctadec-11-enoyl  (cytosol)

164. diacylglycerol kinase (n-C18:1), EC 2.7.1.107
   ATP + 1,2-Diacyl-sn-glycerol dioctadec-11-enoyl -> ADP + 1,2-dioctadec-11-enoyl-sn-glycerol 3-phosphate  (cytosol)

165. Phosphatidate phosphatase (n-C14:1), EC 3.1.3.4
   H2O + 1,2-ditetradec-7-enoyl-sn-glycerol 3-phosphate -> Phosphate + H+ + 1,2-Diacyl-sn-glycerol ditetradec-7-enoyl  (cytosol)

166. diacylglycerol kinase (n-C14:1), EC 2.7.1.107
   ATP + 1,2-Diacyl-sn-glycerol ditetradec-7-enoyl -> ADP + 1,2-ditetradec-7-enoyl-sn-glycerol 3-phosphate  (cytosol)

167. 1-tetradecanoyl-sn-glycerol 3-phosphate O-acyltransferase (n-C12:0), EC 2.3.1.51
   Dodecanoyl-ACP + 1-dodecanoyl-sn-glycerol 3-phosphate -> ACP + 1,2-didodecanoyl-sn-glycerol 3-phosphate  (cytosol)

168. Phosphatidate phosphatase (n-C12:0), EC 3.1.3.4
   H2O + 1,2-didodecanoyl-sn-glycerol 3-phosphate -> Phosphate + H+ + 1,2-Diacyl-sn-glycerol didodecanoyl  (cytosol)

169. diacylglycerol kinase (n-C12:0), EC 2.7.1.107
   ATP + 1,2-Diacyl-sn-glycerol didodecanoyl -> ADP + 1,2-didodecanoyl-sn-glycerol 3-phosphate  (cytosol)

170. Lysophospholipase L1 (2-acylglycerophosphotidate, n-C12:0) (periplasm), EC 3.1.1.5
   H2O + 1-dodecanoyl-sn-glycerol 3-phosphate -> H+ + Glycerol-3-phosphate + ddca  (cytosol)

171. fatty-acid-CoA ligase (dodecanoate transport via vectoral Co-A coupling), EC 6.2.1.3
   ATP + CoA + H+ + ddca -> PPi + AMP + Lauroyl-CoA  (cytosol)

172. sn-Glycero-3-phospho-1-inositol glycerophosphohydrolase, EC 3.1.4.44, 3.1.4.46
   H2O + sn-glycero-3-Phospho-1-inositol -> Glycerol-3-phosphate + L-Inositol  (cytosol)

173. S-(5-deoxy-D-ribos-5-yl)-L-homocysteine homocysteine-lyase, EC 4.4.1.21
   H2O + S-Ribosylhomocysteine -> D-Ribose + Homocysteine  (cytosol)

174. N-D-ribosylpurine ribohydrolase, EC 3.2.2.1
   H2O + Nebularine <-> D-Ribose + Purine  (cytosol)

175. Purine nucleoside:orthophosphate ribosyltransferase, EC 2.4.2.1
   Phosphate + H+ + Nebularine <-> Purine + Ribose 1-phosphate  (cytosol)

176. Pyrimidine-nucleoside:orthophosphate alpha-D-ribosyltransferase, EC 2.4.2.2
   Phosphate + N-D-Ribosylpyrimidine <-> Pyrimidine + Ribose 1-phosphate  (cytosol)

177. citrate hydro-lyase, EC 4.2.1.3
   Citrate <-> Isocitrate  (cytosol)

178. Lactose 6-phosphate galactohydrolase, EC 3.2.1.23
   H2O + Lactose-6-phosphate -> Phosphate + H+ + LACT  (cytosol)

179. Lactose galactohydrolase, EC 3.2.1.108, 3.2.1.23
   H2O + LACT -> D-Glucose + Galactose  (cytosol)

180. aldose-1-epimerase, EC 5.1.3.3
   beta D-Galactose <-> Galactose  (cytosol)

181. Isomaltose 6-alpha-D-glucanohydrolase, EC 3.2.1.10
   H2O + Brachiose -> 2 D-Glucose  (cytosol)

182. N-Acyl-O-acetylneuraminate O-acetylesterase, EC 3.1.1.53
   H2O + N-Acetyl-O-acetylneuraminate -> Acetate + H+ + Neu5Ac  (cytosol)

183. UDPglucose:sterol 3-O-beta-D-glucosyltransferase, EC 2.4.1.173
   UDP-glucose + Sterol <-> UDP + Sterol 3-beta-D-glucoside  (cytosol)

184. ATP:streptomycin 3''-adenylyltransferase, EC 2.7.7.47
   ATP + Streptomycin -> PPi + 3''-Adenylylstreptomycin  (cytosol)

185. Shikimate:NADP+ 5-oxidoreductase, EC 1.1.1.25
   NADPH + H+ + 5-Dehydroshikimate -> NADP + Shikimate  (cytosol)

186. O-Succinyl-L-homoserine succinate-lyase (adding cysteine), EC 2.5.1.48, 4.2.99.9
   Succinate + Cystathionine <-> L-Cysteine + O-Succinyl-L-homoserine  (cytosol)

187. L-Arabinono-1,5-lactone lactonohydrolase, EC 3.1.1.17
   H2O + L-Arabinono-1,5-lactone -> H+ + L-Arabinonate  (cytosol)

188. 2-Acyl-sn-glycero-3-phosphocholine acylhydrolase, EC 3.1.1.5
   H2O + 3-Lysolecithin -> Carboxylic acid + H+ + Glycerophosphocholine  (cytosol)

189. (R)-10-Hydroxystearate 10-hydro-lyase, EC 4.2.1.53
   H2O + Oleate -> (R)-10-Hydroxystearate  (cytosol)

190. D-O-Phosphoserine phosphohydrolase, EC 3.1.3.3
   H2O + D-O-Phosphoserine -> Phosphate + H+ + D-Serine  (cytosol)

191. 2-Propyn-1-al:NAD+ oxidoreductase, EC 1.2.1.3
   H2O + NAD + 2-Propyn-1-al -> NADH + 2 H+ + Propynoate  (cytosol)

192. dTDPglucose 4-epimerase, EC 5.1.3.2
   dTDPglucose <-> dTDP-galactose  (cytosol)

193. 3'-Ribonucleotide phosphohydrolase, EC 3.1.3.6
   H2O + 3'-Ribonucleotide -> Phosphate + H+ + Ribonucleoside  (cytosol)

194. Nucleoside-2',3'-cyclic-phosphate 3'-nucleotidohydrolase, EC 3.1.4.16
   H2O + 2',3'-Cyclic nucleotide -> Nucleoside 3'-phosphate  (cytosol)

195. Galactosylglycerol galactohydrolase, EC 3.2.1.23
   H2O + Galactosylglycerol -> Glycerol + Galactose  (cytosol)